Organism: Ceratophyllum demersum
Source: MapMan bin assignment (PLAZA 5.0)

Genes assigned to this bin (115):
CDE08G0079, CDE05G3631, CDE06G1681, CDE11G0280, CDE02G0649, CDE02G4533, CDE09G0579, CDE05G2531, CDE04G2409, CDE04G0940, CDE08G0793, CDE04G0299, CDE04G0850, CDE06G0119, CDE05G3087, CDE07G1942, CDE04G0527, CDE08G1375, CDE08G0120, CDE05G1592, CDE05G2660, CDE05G2992, CDE05G2525, CDE11G0061, CDE08G0162,
CDE09G1420, CDE08G1183, CDE05G1521, CDE05G0921, CDE05G1687, CDE02G2070, CDE06G0558, CDE11G0541, CDE04G0682, CDE06G1834, CDE01G0005, CDE02G2876, CDE06G0479, CDE05G0811, CDE01G0246, CDE02G1542, CDE05G2895, CDE12G0203, CDE09G0843, CDE08G1553, CDE05G2629, CDE08G1684, CDE02G2858, CDE05G0878, CDE02G2222,
CDE08G0497, CDE09G1313, CDE04G2342, CDE04G2231, CDE02G0042, CDE07G1584, CDE02G1955, CDE06G1934, CDE04G0624, CDE05G1669, CDE04G3023, CDE02G0787, CDE05G0099, CDE04G0281, CDE02G1738, CDE05G0539, CDE12G0947, CDE06G2624, CDE01G0095, CDE11G0398, CDE04G3761, CDE02G1317, CDE10G1030, CDE05G2778, CDE06G2492,
CDE02G3330, CDE06G2147, CDE02G3874, CDE11G0828, CDE04G1726, CDE05G2451, CDE04G2162, CDE02G0615, CDE06G1116, CDE09G0211, CDE02G0104, CDE07G0933, CDE02G4426, CDE09G0431, CDE05G2212, CDE04G2653, CDE05G3549, CDE09G1038, CDE04G2841, CDE08G1091, CDE02G0733, CDE06G0387, CDE04G2337, CDE08G0499, CDE05G3492,
CDE08G0931, CDE11G0255, CDE07G1882, CDE09G1022, CDE08G0809, CDE03G0372, CDE04G0472, CDE10G0311, CDE05G0604, CDE12G0023, CDE02G1512, CDE11G1035, CDE06G0753, CDE11G0992, CDE05G2609

MapMan bin: RNA biosynthesis > transcriptional regulation > MYB  transcription factor superfamily > transcription factor (MYB)
Identifier: 15.5.2.1
Parent bin: RNA biosynthesis > transcriptional regulation > MYB  transcription factor superfamily
